Organism: Salibacter halophilus. Proteins placed by automatic annotation (unreviewed entries).

Sub-pathway: D-glyceraldehyde 3-phosphate and beta-D-fructose 6-phosphate from D-ribose 5-phosphate and D-xylulose 5-phosphate (non-oxidative stage)
Step 2 of 3: transaldolase (EC 2.2.1.2). Genes: fsa (F3059_00855, A0A6N6MAM9)
  D-sedoheptulose 7-phosphate + D-glyceraldehyde 3-phosphate = D-erythrose 4-phosphate + beta-D-fructose 6-phosphate [RHEA:17053]

Pathway: pentose phosphate pathway (carbohydrate degradation) in Salibacter halophilus.
